Organism: Ichthyenterobacterium magnum. Proteins placed by automatic annotation (unreviewed entries).

Sub-pathway: glutathione from L-cysteine and L-glutamate
Step 2 of 2: glutathione synthase (EC 6.3.2.3). Genes: gshB (BXY80_1602, A0A420DMI7)
  gamma-L-glutamyl-L-cysteine + glycine + ATP = glutathione + ADP + phosphate + H(+) [RHEA:13557]

Pathway: glutathione biosynthesis (sulfur metabolism) in Ichthyenterobacterium magnum.
